Organism: Populus trichocarpa
Source: MapMan bin assignment (PLAZA 5.0)

Genes assigned to this bin (4):
- LOC7464767 (telomere repeat-binding factor 2)
- LOC7469640 (telomere repeat-binding factor 1)
- LOC7470752 (telomere repeat-binding factor 1)
- LOC7497744 (telomere repeat-binding factor 2)

MapMan bin: Chromatin organisation > post-translational histone modification > histone lysine methylation > class-I histone methyltransferase activities > PRC2 histone methylation complex > associated protein factors > PRC2-recruiting factor (TRB)
Identifier: 12.3.3.2.1.2.1
Parent bin: Chromatin organisation > post-translational histone modification > histone lysine methylation > class-I histone methyltransferase activities > PRC2 histone methylation complex > associated protein factors
